Organism: Volucribacter psittacicida. Proteins placed by automatic annotation (unreviewed entries).

Member: glutathione gamma-glutamate hydrolase (EC 3.4.19.13); gamma-glutamyltransferase (EC 2.3.2.2). Genes: EV694_1226 (A0A4R1FYE0)
  an S-substituted glutathione + H2O = an S-substituted L-cysteinylglycine + L-glutamate [RHEA:59468]
  glutathione + H2O = L-cysteinylglycine + L-glutamate [RHEA:28807]
  an N-terminal (5-L-glutamyl)-[peptide] + an alpha-amino acid = 5-L-glutamyl amino acid + an N-terminal L-alpha-aminoacyl-[peptide] [RHEA:23904]

Pathway: glutathione metabolism (sulfur metabolism) in Volucribacter psittacicida.
